L-homocysteine biosynthesis in Marixanthomonas spongiae

Class: Amino-acid biosynthesis. Proteins placed by automatic annotation (unreviewed entries).

Sub-pathway: L-homocysteine from S-adenosyl-L-homocysteine
Step 1 of 1: adenosylhomocysteinase (EC 3.13.2.1). Genes: ahcY (DDV96_02490, A0A2U0I8G2)
  S-adenosyl-L-homocysteine + H2O = L-homocysteine + adenosine [RHEA:21708]
